Organism: Xanthobacter tagetidis. Proteins placed by automatic annotation (unreviewed entries).

Sub-pathway: succinyl-CoA from propanoyl-CoA
Step 1 of 3: propionyl-CoA carboxylase (EC 6.4.1.3). Genes: D9R14_18845 (A0A3L7A328)
  propanoyl-CoA + hydrogencarbonate + ATP = (S)-methylmalonyl-CoA + ADP + phosphate + H(+) [RHEA:23720]

Pathway: propanoyl-CoA degradation (metabolic intermediate metabolism) in Xanthobacter tagetidis.
